Cell wall organisation > cell wall proteins > hydroxyproline-rich glycoprotein activities > extensin activities > extensin glycosylation > extensin beta-1,2-arabinosyltransferase
Glycine max, MapMan bin assignment (PLAZA 5.0)

Identifier: 21.4.1.3.3.2
Parent bin: Cell wall organisation > cell wall proteins > hydroxyproline-rich glycoprotein activities > extensin activities > extensin glycosylation

Genes assigned to this bin (4):
- Glyma.17G249200
- LOC100802215 (arabinosyltransferase RRA2)
- LOC100804189 (arabinosyltransferase RRA2)
- LOC100804935 (arabinosyltransferase RRA3)
